Dimethylallyl diphosphate biosynthesis in Cucurbita maxima

Class: Isoprenoid biosynthesis. Proteins placed by automatic annotation (unreviewed entries).

Other members. Genes: LOC111485818 (A0A6J1JMU3), LOC111492033 (A0A6J1K659), LOC111498624 (A0A6J1KTX5)
